Organism: Homo sapiens
Evidence: text mining, prediction, high-throughput screens or automatic expansion of pathway diagrams; not curated as such by hand

Text-mined or predicted regulation:
HIF1A (Hypoxia-inducible factor 1-alpha) regulates transcription of [this gene product] [PAZAR, DoRothEA confidence D; PMID 21447827]
Transcription factors without a cited paper, each regulates transcription of [this gene product]: ADNP, ASCL1, ATF3, BCL11A, BHLHE40, BMAL1, CREM, EBF1, ELF1, FLI1, FOSL1, FOSL2, GABPA, GATA6, GFI1B, HSF1, IKZF1, JUN, JUNB, KDM5B, KLF1, KLF4, KLF9, MAX, MYC, MYNN, MYOD1, NCOA3, NEUROD1, NFE2, NFE2L2, NR2F1, PAX5, POU2F2, PPARG, RELA, RELB, REST, RUNX1, RUNX3, SMAD3, SNAI2, SP1, STAT3, TFAP4, THAP1, XBP1, YY1, ZBTB7A, ZC3H8, ZEB1, ZKSCAN1, ZNF143, ZNF24, ZNF384, ZNF589, ZNF92 [ReMap, DoRothEA confidence D]; CEBPA, E2F4, ESR1, GATA2, GATA3, HNF4A, TAL1 [PAZAR, DoRothEA confidence D]; CTCF, EGR1, FOS, STAT1, TFAP2C, ZNF263 [PAZAR, ReMap, DoRothEA confidence B]; E2F1 [HOCOMOCO, PAZAR, DoRothEA confidence C]; E2F6 [ENCODE-proximal]; JUND, TCF12 [JASPAR, ReMap, DoRothEA confidence C]; KLF6 [HOCOMOCO, ReMap, DoRothEA confidence C]; LYL1, MAZ, MYCN, TCF3 [ARACNe-GTEx, ReMap, DoRothEA confidence C]

Target: CLIP2
Identifier: Q9UDT6
Protein name: CAP-Gly domain-containing linker protein 2